Pathway: Benzoate degradation - Pseudogulbenkiania sp. NH8B
KEGG pathway pse00362
Organism: Pseudogulbenkiania sp. NH8B (Prokaryotes > Bacteria > Betaproteobacteria > Pseudogulbenkiania)
Derived from the reference map by orthology, which does not show that the pathway is active here.
Class: Metabolism > Xenobiotics biodegradation and metabolism

Catechol ortho-cleavage, catechol => 3-oxoadipate (module M00568, complete in this genome):
(1) Catechol => cis,cis-Muconate. Catechol + Oxygen <=> cis,cis-Muconate (R00817, EC 1.13.11.1). Catalysed by catechol 1,2-dioxygenase: NH8B_1749, NH8B_0404.
(2) cis,cis-Muconate <=> (S)-5-Oxo-2,5-dihydrofuran-2-acetate (R06989, EC 5.5.1.1). Catalysed by muconate cycloisomerase: NH8B_1747, NH8B_0402.
(3) (S)-5-Oxo-2,5-dihydrofuran-2-acetate <=> 2-Oxo-2,3-dihydrofuran-5-acetate (R06990, EC 5.3.3.4). Catalysed by muconolactone D-isomerase: NH8B_0403, NH8B_1748.
(4) 2-Oxo-2,3-dihydrofuran-5-acetate => 3-Oxoadipate. 2-Oxo-2,3-dihydrofuran-5-acetate + H2O <=> 3-Oxoadipate (R02991, EC 3.1.1.24). Catalysed by 3-oxoadipate enol-lactonase: NH8B_2496, NH8B_1541.

Further reactions:
2-Hydroxy-2,4-pentadienoate => 4-Hydroxy-2-oxopentanoate. 2-Hydroxy-2,4-pentadienoate + H2O <=> 4-Hydroxy-2-oxopentanoate (R02601, EC 4.2.1.80). Catalysed by 2-keto-4-pentenoate hydratase: NH8B_0739.
2-Hydroxymuconate <=> gamma-Oxalocrotonate (R03966, EC 5.3.2.6). Catalysed by 4-oxalocrotonate tautomerase: NH8B_0194.
3-Oxoadipate => 3-Oxoadipyl-CoA. Succinyl-CoA + 3-Oxoadipate <=> Succinate + 3-Oxoadipyl-CoA (R02990, EC 2.8.3.6). Catalysed by 3-oxoadipate CoA-transferase, alpha subunit: pcaI (NH8B_2500); 3-oxoadipate CoA-transferase, beta subunit: pcaJ (NH8B_2499).
3-Oxoadipyl-CoA => Succinyl-CoA + Acetyl-CoA. Succinyl-CoA + Acetyl-CoA <=> CoA + 3-Oxoadipyl-CoA (R00829, EC 2.3.1.16, 2.3.1.174). Catalysed by acetyl-CoA acyltransferase: NH8B_2630; 3-oxoadipyl-CoA thiolase: NH8B_2498.
3,4-Dihydroxybenzoate => 3-Carboxy-cis,cis-muconate. 3,4-Dihydroxybenzoate + Oxygen <=> 3-Carboxy-cis,cis-muconate (R01631, EC 1.13.11.3). Catalysed by protocatechuate 3,4-dioxygenase, alpha subunit: NH8B_2489; protocatechuate 3,4-dioxygenase, beta subunit: NH8B_2488.
3-Carboxy-cis,cis-muconate => 2-Carboxy-2,5-dihydro-5-oxofuran-2-acetate. 2-Carboxy-2,5-dihydro-5-oxofuran-2-acetate <=> 3-Carboxy-cis,cis-muconate (R03307, EC 5.5.1.2). Catalysed by 3-carboxy-cis,cis-muconate cycloisomerase: NH8B_2497.
2-Carboxy-2,5-dihydro-5-oxofuran-2-acetate <=> 2-Oxo-2,3-dihydrofuran-5-acetate. 2-Carboxy-2,5-dihydro-5-oxofuran-2-acetate <=> 2-Oxo-2,3-dihydrofuran-5-acetate + CO2 (R03470, EC 4.1.1.44). Catalysed by 4-carboxymuconolactone decarboxylase: NH8B_2495, NH8B_2549, NH8B_2707, NH8B_3671.
Parapyruvate => Pyruvate. Parapyruvate <=> 2 Pyruvate (R00008, EC 4.1.3.17). Catalysed by 4-hydroxy-4-methyl-2-oxoglutarate aldolase: NH8B_2723.
3-Hydroxypimeloyl-CoA => 3-Oxopimeloyl-CoA. 3-Hydroxypimeloyl-CoA + NAD+ <=> 3-Oxopimeloyl-CoA + NADH + H+ (R05305, EC 1.1.1.35). Catalysed by 3-hydroxyacyl-CoA dehydrogenase: NH8B_2011, NH8B_2631.
3-Oxopimeloyl-CoA => Glutaryl-CoA. 3-Oxopimeloyl-CoA + CoA <=> Glutaryl-CoA + Acetyl-CoA (R05586, EC 2.3.1.16). Catalysed by acetyl-CoA acyltransferase: NH8B_2630.
Glutaryl-CoA => Crotonoyl-CoA. Glutaryl-CoA + Electron-transferring flavoprotein <=> Crotonoyl-CoA + Reduced electron-transferring flavoprotein + CO2 (R02488, EC 1.3.8.6). Catalysed by glutaryl-CoA dehydrogenase: NH8B_0459.
(S)-3-Hydroxybutanoyl-CoA => Acetoacetyl-CoA. (S)-3-Hydroxybutanoyl-CoA + NADP+ <=> Acetoacetyl-CoA + NADPH + H+ (R01976, EC 1.1.1.157). Catalysed by 3-hydroxybutyryl-CoA dehydrogenase: NH8B_2169, NH8B_2826.
Acetoacetyl-CoA => Acetyl-CoA. 2 Acetyl-CoA <=> CoA + Acetoacetyl-CoA (R00238, EC 2.3.1.16, 2.3.1.9). Catalysed by acetyl-CoA C-acetyltransferase: NH8B_1485, NH8B_2008, NH8B_2779; acetyl-CoA acyltransferase: NH8B_2630.
3-Hydroxybenzoate => 2,5-Dihydroxybenzoate. 3-Hydroxybenzoate + Oxygen + NADH + H+ <=> 2,5-Dihydroxybenzoate + NAD+ + H2O (R02589, EC 1.14.13.24). Catalysed by 3-hydroxybenzoate 6-monooxygenase: NH8B_2047.
(1E)-4-Oxobut-1-ene-1,2,4-tricarboxylate => 4-Carboxy-4-hydroxy-2-oxoadipate. 4-Carboxy-4-hydroxy-2-oxoadipate <=> (1E)-4-Oxobut-1-ene-1,2,4-tricarboxylate + H2O (R04478, EC 4.2.1.83). Catalysed by 4-oxalmesaconate hydratase: NH8B_2724; 4-oxalomesaconate hydratase: NH8B_3548.
4-Carboxy-4-hydroxy-2-oxoadipate <=> Oxaloacetate + Pyruvate (R00350, EC 4.1.3.17). Catalysed by 4-hydroxy-4-methyl-2-oxoglutarate aldolase: NH8B_2723.
(1E)-4-Oxobut-1-ene-1,2,4-tricarboxylate <=> (1E,3E)-4-Hydroxybuta-1,3-diene-1,2,4-tricarboxylate (R07839, EC 5.3.2.8). Catalysed by 4-oxalomesaconate tautomerase: NH8B_2727.
Benzoate => (1R,6S)-1,6-Dihydroxycyclohexa-2,4-diene-1-carboxylate. Benzoate + NADH + H+ + Oxygen <=> (1R,6S)-1,6-Dihydroxycyclohexa-2,4-diene-1-carboxylate + NAD+ (R05621, EC 1.14.12.10). Catalysed by benzoate/toluate 1,2-dioxygenase subunit alpha: benA (NH8B_1750); benzoate/toluate 1,2-dioxygenase subunit beta: benB (NH8B_1751); benzoate/toluate 1,2-dioxygenase reductase component: benC (NH8B_1752).
(1R,6S)-1,6-Dihydroxycyclohexa-2,4-diene-1-carboxylate => Catechol. (1R,6S)-1,6-Dihydroxycyclohexa-2,4-diene-1-carboxylate + NAD+ <=> Catechol + NADH + CO2 + H+ (R00813, EC 1.3.1.25). Catalysed by dihydroxycyclohexadiene carboxylate dehydrogenase: benD (NH8B_1753).
Benzoate => (1R,6S)-1,6-Dihydroxycyclohexa-2,4-diene-1-carboxylate. Benzoate + NADPH + H+ + Oxygen <=> (1R,6S)-1,6-Dihydroxycyclohexa-2,4-diene-1-carboxylate + NADP+ (R05622, EC 1.14.12.10). Catalysed by benzoate/toluate 1,2-dioxygenase subunit alpha: benA; benzoate/toluate 1,2-dioxygenase subunit beta: benB; benzoate/toluate 1,2-dioxygenase reductase component: benC.

Compounds on the reference map, across all species:
Pyruvate; Acetyl-CoA; Oxaloacetate; Acetaldehyde; Catechol; Succinyl-CoA; Phenol; 4-Hydroxybenzoate; Benzoate; 2,3-Dihydroxybenzoate; 3,4-Dihydroxybenzoate; Acetoacetyl-CoA; Benzoyl-CoA; Glutaryl-CoA; Hydroquinone; 3-Hydroxybenzoate; 2-Hydroxy-2,4-pentadienoate; 2,5-Dihydroxybenzoate; 2-Hydroxymuconate semialdehyde; 3-Oxoadipate; Crotonoyl-CoA; Pimeloyl-CoA; (S)-3-Hydroxybutanoyl-CoA; 3-Carboxy-cis,cis-muconate; 2-Carboxy-2,5-dihydro-5-oxofuran-2-acetate; Benzene; Resorcinol; 2-Maleylacetate; 3-Oxoadipyl-CoA; Glutaconyl-1-CoA; cis,cis-Muconate; 2-Hydroxymuconate; 4-Methoxybenzoate; Benzene-1,2,4-triol; 4-Hydroxybenzoyl-CoA; gamma-Oxalocrotonate; 2-Oxo-2,3-dihydrofuran-5-acetate; 4-Hydroxy-2-oxopentanoate; 2-Pyrone-4,6-dicarboxylate; 3-Hydroxy-cis,cis-muconate; cis-1,2-Dihydrobenzene-1,2-diol; 4-Carboxy-4-hydroxy-2-oxoadipate; (1E,3E)-4-Hydroxybuta-1,3-diene-1,2,4-tricarboxylate; (1E)-4-Oxobut-1-ene-1,2,4-tricarboxylate; 3-Carboxy-2-hydroxymuconate semialdehyde; 4-Carboxy-2-hydroxymuconate semialdehyde; 3-Carboxy-2,5-dihydro-5-oxofuran-2-acetate; 2-Hydroxy-2-hydropyrone-4,6-dicarboxylate; Parapyruvate; 4-Methylene-2-oxoglutarate; (1R,6S)-1,6-Dihydroxycyclohexa-2,4-diene-1-carboxylate; Cyclohexa-1,5-diene-1-carbonyl-CoA; 2-Aminobenzenesulfonate; 3-Sulfocatechol; 3-Hydroxypimeloyl-CoA; 3-Oxopimeloyl-CoA; 6-Carboxyhex-2-enoyl-CoA; 6-Hydroxycyclohex-1-ene-1-carbonyl-CoA; Cyclohexa-2,5-diene-1-carbonyl-CoA; Cyclohexa-1,4-diene-1-carbonyl-CoA; Cyclohex-1-ene-1-carbonyl-CoA; 2-Hydroxycyclohexane-1-carbonyl-CoA; 2-Oxocyclohexane-1-carbonyl-CoA; 6-Oxocyclohex-1-ene-1-carbonyl-CoA; Cyclohexane-1-carboxylate; Cyclohexane-1-carbonyl-CoA; 5-Carboxy-2-pentenoyl-CoA; (S)-5-Oxo-2,5-dihydrofuran-2-acetate; 3,4-Didehydroadipyl-CoA; 3,4-Didehydroadipyl-CoA semialdehyde; 2,3-Epoxy-2,3-dihydrobenzoyl-CoA; 2,6-Dihydroxybenzoate

Modules complete in this genome:
Benzoate degradation, benzoate => catechol / methylbenzoate => methylcatechol (M00551)
Catechol ortho-cleavage, catechol => 3-oxoadipate (M00568)

Related pathways:
Glycolysis / Gluconeogenesis; Citrate cycle (TCA cycle); Tyrosine metabolism; Phenylalanine metabolism; Chlorocyclohexane and chlorobenzene degradation; Aminobenzoate degradation; Folate biosynthesis
